MapMan bin: RNA processing > organelle machinery > pre-mRNA splicing > mitochondrial RNA splicing > group-II intron splicing > splicing factor (WTF9)
Species: Triticum turgidum
Database: MapMan bin assignment (PLAZA 5.0)
Identifier: 16.11.4.2.1.7
Parent bin: RNA processing > organelle machinery > pre-mRNA splicing > mitochondrial RNA splicing > group-II intron splicing

Genes assigned to this bin (2):
- TRITD5Av1G215240
- TRITD5Bv1G211840
